One subsystem of Path2Models BMID000000141556, a genome-scale metabolic model of Bradyrhizobium sp. S23321: 22 reactions and 31 genes.
The model assigns no subsystems; reactions are grouped by the KEGG pathway of their KEGG reaction, so a group may be only a fragment of its pathway. Arrows are two-way because the pipeline did not curate directions.

1. D-fructose-1,6-bisphosphate D-glyceraldehyde-3-phosphate-lyase (glycerone-phosphate-forming), EC 4.1.2.13
   D-fructofuranose 1,6-bisphosphate(4-) <-> D-glyceraldehyde 3-phosphate + glycerone phosphate  (intracellular)
   Genes: S23_10960 or S23_10970 or S23_53980

2. D-glyceraldehyde-3-phosphate:NAD+ oxidoreductase (phosphorylating), EC 1.2.1.12, 1.2.1.13, 1.2.1.59
   H(+) + NADH(2-) + 3-phosphonato-D-glyceroyl phosphate(4-) <-> D-glyceraldehyde 3-phosphate + NAD(+) + phosphate  (intracellular)
   Genes: S23_10990

3. D-glyceraldehyde-3-phosphate aldose-ketose-isomerase, EC 5.3.1.1
   glycerone phosphate <-> D-glyceraldehyde 3-phosphate  (intracellular)
   Genes: S23_33640

4. Sedoheptulose-7-phosphate:D-glyceraldehyde-3-phosphate glycolaldehyde transferase, EC 2.2.1.1
   sedoheptulose 7-phosphate(2-) + D-glyceraldehyde 3-phosphate <-> D-xylulose 5-phosphate(2-) + D-ribose 5-phosphate  (intracellular)
   Genes: S23_11000 or S23_22510 or S23_22520 or S23_53990

5. D-ribose-5-phosphate aldose-ketose-isomerase, EC 5.3.1.20, 5.3.1.6
   D-ribulose 5-phosphate(2-) <-> D-ribose 5-phosphate  (intracellular)
   Genes: S23_41990 or S23_44940

6. D-Ribulose-5-phosphate 3-epimerase, EC 5.1.3.1
   D-xylulose 5-phosphate(2-) <-> D-ribulose 5-phosphate(2-)  (intracellular)
   Genes: S23_25720 or S23_53940

7. ATP:D-ribulose-5-phosphate 1-phosphotransferase, EC 2.7.1.19
   H(+) + D-ribulose 1,5-bisphosphate(4-) + ADP <-> D-ribulose 5-phosphate(2-) + ATP  (intracellular)
   Genes: S23_54000

8. D-Fructose 6-phosphate:D-glyceraldehyde-3-phosphate glycolaldehyde transferase, EC 2.2.1.1
   D-xylulose 5-phosphate(2-) + D-erythrose 4-phosphate(2-) <-> D-glyceraldehyde 3-phosphate + beta-D-fructofuranose 6-phosphate(2-)  (intracellular)
   Genes: S23_11000 or S23_22510 or S23_22520 or S23_53990

9. D-glyceraldehyde-3-phosphate:NADP+ oxidoreductase (phosphorylating), EC 1.2.1.13, 1.2.1.59
   H(+) + 3-phosphonato-D-glyceroyl phosphate(4-) + NADPH <-> NADP(+) + D-glyceraldehyde 3-phosphate + phosphate  (intracellular)
   Genes: S23_10990

10. (S)-Malate:NADP+ oxidoreductase(oxaloacetate-decarboxylating), EC 1.1.1.38, 1.1.1.39, 1.1.1.40, 4.1.1.3
   CO(2) + pyruvate + NADPH <-> NADP(+) + (S)-malate  (intracellular)
   Genes: S23_18640 or S23_41170

11. (S)-malate:NAD+ oxidoreductase, EC 1.1.1.299, 1.1.1.37, 1.1.1.38
   H(+) + NADH(2-) + oxaloacetate <-> NAD(+) + (S)-malate  (intracellular)
   Genes: S23_03860

12. (S)-malate:NAD+ oxidoreductase (decarboxylating), EC 1.1.1.38, 1.1.1.39, 1.1.1.40, 4.1.1.3
   NAD(+) + (S)-malate <-> NADH(2-) + CO(2) + pyruvate  (intracellular)
   Genes: S23_18640 or S23_41170

13. ATP:oxaloacetate carboxy-lyase (transphosphorylating;phosphoenolpyruvate-forming), EC 4.1.1.49
   CO(2) + ADP + phosphoenolpyruvate <-> ATP + oxaloacetate  (intracellular)
   Genes: S23_07640 or S23_50570

14. L-Aspartate:2-oxoglutarate aminotransferase, EC 2.6.1.1
   oxaloacetate + L-glutamate <-> 2-oxoglutarate + L-aspartate(1-)  (intracellular)
   Genes: S23_14620 or S23_60300

15. L-Alanine:2-oxoglutarate aminotransferase, EC 2.6.1.2
   pyruvate + L-glutamate <-> 2-oxoglutarate + L-alanine zwitterion  (intracellular)
   Genes: S23_04630 or S23_22310 or S23_14620 or S23_60300

16. phosphate:oxaloacetate carboxy-lyase (adding phosphate;phosphoenolpyruvate-forming), EC 4.1.1.31
   H(+) + oxaloacetate + phosphate <-> CO(2) + H2O + phosphoenolpyruvate  (intracellular)
   Genes: S23_50570 or S23_07640

17. 3-phospho-D-glycerate carboxy-lyase (dimerizing; D-ribulose-1,5-bisphosphate-forming), EC 4.1.1.39
   2 H(+) + 2 3-phospho-D-glycerate <-> D-ribulose 1,5-bisphosphate(4-) + CO(2) + H2O  (intracellular)
   Genes: S23_53960 or S23_53970

18. ATP:pyruvate,phosphate phosphotransferase, EC 2.7.9.1
   pyruvate + ATP + phosphate <-> H(+) + diphosphate(3-) + AMP + phosphoenolpyruvate  (intracellular)
   Genes: S23_54440 or S23_54690

19. (S)-malate:NADP+ oxidoreductase, EC 1.1.1.299, 1.1.1.82
   H(+) + oxaloacetate + NADPH <-> NADP(+) + (S)-malate  (intracellular)
   Genes: S23_03860

20. D-Fructose-1,6-bisphosphate 1-phosphohydrolase, EC 3.1.3.11
   H2O + D-fructofuranose 1,6-bisphosphate(4-) <-> beta-D-fructofuranose 6-phosphate(2-) + phosphate  (intracellular)
   Genes: S23_39180 or S23_54010 or S23_36470

21. Sedoheptulose 1,7-bisphosphate D-glyceraldehyde-3-phosphate-lyase, EC 4.1.2.-, 4.1.2.13
   D-erythrose 4-phosphate(2-) + glycerone phosphate <-> sedoheptulose 1,7-bisphosphate(4-)  (intracellular)
   Genes: S23_10960 or S23_10970 or S23_53980

22. ATP:3-phospho-D-glycerate 1-phosphotransferase, EC 2.7.2.3
   3-phosphonato-D-glyceroyl phosphate(4-) + ADP <-> 3-phospho-D-glycerate + ATP  (intracellular)
   Genes: S23_10980

Subsystem: Carbon fixation in photosynthetic organisms